Organism: Mycobacterium uberis. Proteins placed by automatic annotation (unreviewed entries).

Sub-pathway: 5-aminolevulinate from L-glutamyl-tRNA(Glu)
Step 1 of 2: glutamyl-tRNA reductase (EC 1.2.1.70). Genes: hemA (MUBE_05055, A0A3E1HIL1)
  (S)-4-amino-5-oxopentanoate + tRNA(Glu) + NADP(+) = L-glutamyl-tRNA(Glu) + NADPH + H(+) [RHEA:12344]
Step 2 of 2: glutamate-1-semialdehyde 2,1-aminomutase (EC 5.4.3.8). Genes: hemL (MUBE_04990, A0A3E1HIK1)
  (S)-4-amino-5-oxopentanoate = 5-aminolevulinate [RHEA:14265]

Sub-pathway: coproporphyrinogen-III from 5-aminolevulinate
Step 1 of 4: porphobilinogen synthase (EC 4.2.1.24). Genes: MUBE_05040 (A0A3E1HIL6)
  2 5-aminolevulinate = porphobilinogen + 2 H2O + H(+) [RHEA:24064]
Step 4 of 4: uroporphyrinogen decarboxylase (EC 4.1.1.37). Genes: hemE (MUBE_07145, A0A3E1HHP0)
  uroporphyrinogen III + 4 H(+) = coproporphyrinogen III + 4 CO2 [RHEA:19865]

Pathway: protoporphyrin-IX biosynthesis (porphyrin-containing compound metabolism) in Mycobacterium uberis.
